AGORA2 Fusobacterium nucleatum subsp polymorphum ATCC 10953: Nucleotide salvage pathway
Organism: Fusobacterium nucleatum subsp polymorphum ATCC 10953
4 reactions and 8 genes.

1. Adenine Phosphoribosyltransferase (ADPT), EC 2.4.2.7, 2.4.2.8
   Adenine + 5-Phospho-alpha-D-ribose 1-diphosphate => AMP + Diphosphate  (cytosol)
   Genes: AT688_RS00265 [WP_005894996.1] or AT688_RS10355 [WP_005898138.1] or FNP_RS09780 or FNP_RS02210
   Rhea 16612; KEGG R00190; MetaNetX MNXR95482

2. Guanine Phosphoribosyltransferase (GUAPRT), EC 2.4.2.22, 2.4.2.7, 2.4.2.8
   Guanine + 5-Phospho-alpha-D-ribose 1-diphosphate => GMP + Diphosphate  (cytosol)
   Genes: FNP_RS08115
   Rhea 25427; KEGG R01229; MetaNetX MNXR100409

3. Hypoxanthine Phosphoribosyltransferase (Hypoxanthine) (HXPRT), EC 2.4.2.8
   Hypoxanthine + 5-Phospho-alpha-D-ribose 1-diphosphate => IMP + Diphosphate  (cytosol)
   Genes: FNP_RS08115
   Rhea 17976; KEGG R01132; MetaNetX MNXR100752

4. uracil phosphoribosyltransferase (UPPRT), EC 2.4.2.9
   5-Phospho-alpha-D-ribose 1-diphosphate + uracil => Diphosphate + UMP  (cytosol)
   Genes: (FNP_RS01480 or FNP_RS00520 or upp [WP_005898360.1]) and FNP_RS00520
   KEGG R00966; MetaNetX MNXR105142

Genes: AT688_RS00265, AT688_RS10355, FNP_RS09780, FNP_RS02210, FNP_RS08115, FNP_RS01480, FNP_RS00520, upp